# Mfsd1
Organism: Rattus norvegicus (translated from human by orthology)
Identifier: D3ZV75

Regulation collected from pathway and interaction resources:
A0A0G2JSI8 regulates transcription of Mfsd1 [HTRIdb; PMID 20610535]